Organism: Heliornis fulica. Proteins placed by automatic annotation (unreviewed entries).

Member: alpha-1,6-mannosyl-glycoprotein 2-beta-N-acetylglucosaminyltransferase (EC 2.4.1.143). Genes: Mgat2 (HELFUL_R14494, A0A7L2BBE7)
  an N(4)-{beta-D-GlcNAc-(1->2)-alpha-D-Man-(1->3)-[alpha-D-Man-(1->6)]-beta-D-Man-(1->4)-beta-D-GlcNAc-(1->4)-beta-D-GlcNAc}-L-asparaginyl-[protein] + UDP-N-acetyl-alpha-D-glucosamine = N(4)-{beta-D-GlcNAc-(1->2)-alpha-D-Man-(1->3)-[beta-D-GlcNAc-(1->2)-alpha-D-Man-(1->6)]-beta-D-Man-(1->4)-beta-D-GlcNAc-(1->4)-beta-D-GlcNAc}-L-asparaginyl-[protein] + UDP + H(+) [RHEA:12941]
Member: glycoprotein 6-alpha-L-fucosyltransferase (EC 2.4.1.68). Genes: Fut8 (HELFUL_R02396, A0A7L2AN75)
  N(4)-{beta-D-GlcNAc-(1->2)-alpha-D-Man-(1->3)-[beta-D-GlcNAc-(1->2)-alpha-D-Man-(1->6)]-beta-D-Man-(1->4)-beta-D-GlcNAc-(1->4)-beta-D-GlcNAc}-L-asparaginyl-[protein] + GDP-beta-L-fucose = an N(4)-{beta-D-GlcNAc-(1->2)-alpha-D-Man-(1->3)-[beta-D-GlcNAc-(1->2)-alpha-D-Man-(1->6)]-beta-D-Man-(1->4)-beta-D-GlcNAc-(1->4)-[alpha-L-Fuc-(1->6)]-beta-D-GlcNAc}-L-asparaginyl-[protein] + GDP + H(+) [RHEA:12985]
Member: UDP-N-acetylglucosamine--dolichyl-phosphate N-acetylglucosaminephosphotransferase (EC 2.7.8.15). Genes: Dpagt1 (HELFUL_R02926, A0A7L2AX62)
  a di-trans,poly-cis-dolichyl phosphate + UDP-N-acetyl-alpha-D-glucosamine = an N-acetyl-alpha-D-glucosaminyl-diphospho-di-trans,poly-cis-dolichol + UMP [RHEA:13289]
Member: dolichyldiphosphatase (EC 3.6.1.43). Genes: Dolpp1 (HELFUL_R10459, A0A7L2AWD9)
  a di-trans,poly-cis-dolichyl diphosphate + H2O = a di-trans,poly-cis-dolichyl phosphate + phosphate + H(+) [RHEA:14385]
Member: xylosylprotein 4-beta-galactosyltransferase (EC 2.4.1.133). Genes: B4galt7 (HELFUL_R03326, A0A7L2AEW5)
  3-O-(beta-D-xylosyl)-L-seryl-[protein] + UDP-alpha-D-galactose = 3-O-(beta-D-galactosyl-(1->4)-beta-D-xylosyl)-L-seryl-[protein] + UDP + H(+) [RHEA:15297]
Member: N-acetylgalactosaminide beta-1,3-galactosyltransferase (EC 2.4.1.122). Genes: C1galt1 (HELFUL_R04078, A0A7L2B5K7)
  an N-acetyl-alpha-D-galactosaminyl derivative + UDP-alpha-D-galactose = a beta-D-galactosyl-(1->3)-N-acetyl-alpha-D-galactosaminyl derivative + UDP + H(+) [RHEA:15621]
Member: alpha-1,6-mannosyl-glycoprotein 6-beta-N-acetylglucosaminyltransferase (EC 2.4.1.155). Genes: Mgat5b (HELFUL_R01080, A0A7L2B1T8), Mgat5_1 (HELFUL_R04747, A0A7L2B4Y8)
  N(4)-{beta-D-GlcNAc-(1->2)-[beta-D-GlcNAc-(1->4)]-alpha-D-Man-(1->3)-[beta-D-GlcNAc-(1->2)-alpha-D-Man-(1->6)]-beta-D-Man-(1->4)-beta-D-GlcNAc-(1->4)-beta-D-GlcNAc}-L-asparaginyl-[protein] + UDP-N-acetyl-alpha-D-glucosamine = N(4)-{beta-D-GlcNAc-(1->2)-[beta-D-GlcNAc-(1->4)]-alpha-D-Man-(1->3)-[beta-D-GlcNAc-(1->2)-[beta-D-GlcNAc-(1->6)]-alpha-D-Man-(1->6)]-beta-D-Man-(1->4)-beta-D-GlcNAc-(1->4)-beta-D-GlcNAc}-L-asparaginyl-[protein] + UDP + H(+) [RHEA:16921]
Member: dolichyl-phosphate-mannose--protein mannosyltransferase (EC 2.4.1.109). Genes: Pomt1 (HELFUL_R08514, A0A7L2B2T4)
  a di-trans,poly-cis-dolichyl beta-D-mannosyl phosphate + L-seryl-[protein] = 3-O-(alpha-D-mannosyl)-L-seryl-[protein] + a di-trans,poly-cis-dolichyl phosphate + H(+) [RHEA:17377]
  a di-trans,poly-cis-dolichyl beta-D-mannosyl phosphate + L-threonyl-[protein] = 3-O-(alpha-D-mannosyl)-L-threonyl-[protein] + a di-trans,poly-cis-dolichyl phosphate + H(+) [RHEA:53396]
Member: N-acetyllactosamine synthase (EC 2.4.1.90). Genes: B4galt2 (HELFUL_R00702, A0A7L2AD22), B4galt1 (HELFUL_R13735, A0A7L2AS09), B4galt4 (HELFUL_R02190, A0A7L2B631)
  N-acetyl-D-glucosamine + UDP-alpha-D-galactose = beta-D-galactosyl-(1->4)-N-acetyl-D-glucosamine + UDP + H(+) [RHEA:17745]
Member: dolichyl-phosphate beta-D-mannosyltransferase (EC 2.4.1.83). Genes: Dpm1 (HELFUL_R04304, A0A7L2AID0)
  a di-trans,poly-cis-dolichyl phosphate + GDP-alpha-D-mannose = a di-trans,poly-cis-dolichyl beta-D-mannosyl phosphate + GDP [RHEA:21184]
Member: dolichyl-diphosphooligosaccharide--protein glycotransferase (EC 2.4.99.18). Genes: Stt3a (HELFUL_R09609, A0A7L2APL5), Stt3b (HELFUL_R07631, A0A7L2AZM7)
  a di-trans,poly-cis-dolichyl diphosphooligosaccharide + L-asparaginyl-[protein] = N(4)-(oligosaccharide-(1->4)-N-acetyl-beta-D-glucosaminyl-(1->4)-N-acetyl-beta-D-glucosaminyl)-L-asparaginyl-[protein] + a di-trans,poly-cis-dolichyl diphosphate + H(+) [RHEA:22980]
Member: galactosylgalactosylxylosylprotein 3-beta-glucuronosyltransferase (EC 2.4.1.135). Genes: B3gat2 (HELFUL_R02406, A0A7L2ANH4), B3gat1_0 (HELFUL_R01667, A0A7L2ASD7), B3gat1_1 (HELFUL_R05007, A0A7L2B4A5)
  3-O-(beta-D-galactosyl-(1->3)-beta-D-galactosyl-(1->4)-beta-D-xylosyl)-L-seryl-[protein] + UDP-alpha-D-glucuronate = 3-O-(beta-D-GlcA-(1->3)-beta-D-Gal-(1->3)-beta-D-Gal-(1->4)-beta-D-Xyl)-L-seryl-[protein] + UDP + H(+) [RHEA:24168]
Member: GDP-Man:Man1GlcNAc2-PP-dolichol alpha-1,3-mannosyltransferase (EC 2.4.1.132); GDP-Man:Man2GlcNAc2-PP-dolichol alpha-1,6-mannosyltransferase (EC 2.4.1.257). Genes: Alg2 (HELFUL_R00784, A0A7L2AGE5)
  a beta-D-Man-(1->4)-beta-D-GlcNAc-(1->4)-alpha-D-GlcNAc-diphospho-di-trans,poly-cis-dolichol + GDP-alpha-D-mannose = an alpha-D-Man-(1->3)-beta-D-Man-(1->4)-beta-D-GlcNAc-(1->4)-alpha-D-GlcNAc-diphospho-di-trans,poly-cis-dolichol + GDP + H(+) [RHEA:29515]
  an alpha-D-Man-(1->3)-beta-D-Man-(1->4)-beta-D-GlcNAc-(1->4)-alpha-D-GlcNAc-diphospho-di-trans,poly-cis-dolichol + GDP-alpha-D-mannose = an alpha-D-Man-(1->3)-[alpha-D-Man-(1->6)]-beta-D-Man-(1->4)-beta-D-GlcNAc-(1->4)-alpha-D-GlcNAc-diphospho-di-trans,poly-cis-dolichol + GDP + H(+) [RHEA:29519]
  an alpha-D-Man-(1->6)-beta-D-Man-(1->4)-beta-D-GlcNAc-(1->4)-alpha-D-GlcNAc-diphospho-di-trans,poly-cis-dolichol + GDP-alpha-D-mannose = an alpha-D-Man-(1->3)-[alpha-D-Man-(1->6)]-beta-D-Man-(1->4)-beta-D-GlcNAc-(1->4)-alpha-D-GlcNAc-diphospho-di-trans,poly-cis-dolichol + GDP + H(+) [RHEA:79027]
  a beta-D-Man-(1->4)-beta-D-GlcNAc-(1->4)-alpha-D-GlcNAc-diphospho-di-trans,poly-cis-dolichol + GDP-alpha-D-mannose = an alpha-D-Man-(1->6)-beta-D-Man-(1->4)-beta-D-GlcNAc-(1->4)-alpha-D-GlcNAc-diphospho-di-trans,poly-cis-dolichol + GDP + H(+) [RHEA:79023]
Member: GDP-Man:Man3GlcNAc2-PP-dolichol alpha-1,2-mannosyltransferase (EC 2.4.1.131). Genes: Alg11 (HELFUL_R12337, A0A7L2B9C2)
  an alpha-D-Man-(1->3)-[alpha-D-Man-(1->6)]-beta-D-Man-(1->4)-beta-D-GlcNAc-(1->4)-alpha-D-GlcNAc-diphospho-di-trans,poly-cis-dolichol + 2 GDP-alpha-D-mannose = an alpha-D-Man-(1->2)-alpha-D-Man-(1->2)-alpha-D-Man-(1->3)-[alpha-D-Man-(1->6)]-beta-D-Man-(1->4)-beta-D-GlcNAc-(1->4)-alpha-D-GlcNAc-diphospho-di-trans,poly-cis-dolichol + 2 GDP + 2 H(+) [RHEA:29523]
Member: dolichyl-P-Man:Man5GlcNAc2-PP-dolichol alpha-1,3-mannosyltransferase (EC 2.4.1.258). Genes: Alg3 (HELFUL_R05688, A0A7L2AT08)
  an alpha-D-Man-(1->2)-alpha-D-Man-(1->2)-alpha-D-Man-(1->3)-[alpha-D-Man-(1->6)]-beta-D-Man-(1->4)-beta-D-GlcNAc-(1->4)-alpha-D-GlcNAc-diphospho-di-trans,poly-cis-dolichol + a di-trans,poly-cis-dolichyl beta-D-mannosyl phosphate = an alpha-D-Man-(1->2)-alpha-D-Man-(1->2)-alpha-D-Man-(1->3)-[alpha-D-Man-(1->3)-alpha-D-Man-(1->6)]-beta-D-Man-(1->4)-beta-D-GlcNAc-(1->4)-alpha-D-GlcNAc-diphospho-di-trans,poly-cis-dolichol + a di-trans,poly-cis-dolichyl phosphate + H(+) [RHEA:29527]
Member: dolichyl-P-Man:Man7GlcNAc2-PP-dolichol alpha-1,6-mannosyltransferase (EC 2.4.1.260). Genes: Alg12 (HELFUL_R00813, A0A7L2B2E6)
  an alpha-D-Man-(1->2)-alpha-D-Man-(1->2)-alpha-D-Man-(1->3)-[alpha-D-Man-(1->2)-alpha-D-Man-(1->3)-alpha-D-Man-(1->6)]-beta-D-Man-(1->4)-beta-D-GlcNAc-(1->4)-alpha-D-GlcNAc-diphospho-di-trans,poly-cis-dolichol + a di-trans,poly-cis-dolichyl beta-D-mannosyl phosphate = an alpha-D-Man-(1->2)-alpha-D-Man-(1->2)-alpha-D-Man-(1->3)-[alpha-D-Man-(1->2)-alpha-D-Man-(1->3)-[alpha-D-Man-(1->6)]-alpha-D-Man-(1->6)]-beta-D-Man-(1->4)-beta-D-GlcNAc-(1->4)-alpha-D-GlcNAc-diphospho-di-trans,poly-cis-dolichol + a di-trans,poly-cis-dolichyl phosphate + H(+) [RHEA:29535]
Member: dolichyl-P-Glc:Man9GlcNAc2-PP-dolichol alpha-1,3-glucosyltransferase (EC 2.4.1.267). Genes: Alg6 (HELFUL_R11850, A0A7L2AMJ1)
  an alpha-D-Man-(1->2)-alpha-D-Man-(1->2)-alpha-D-Man-(1->3)-[alpha-D-Man-(1->2)-alpha-D-Man-(1->3)-[alpha-D-Man-(1->2)-alpha-D-Man-(1->6)]-alpha-D-Man-(1->6)]-beta-D-Man-(1->4)-beta-D-GlcNAc-(1->4)-alpha-D-GlcNAc-diphospho-di-trans,poly-cis-dolichol + a di-trans,poly-cis-dolichyl beta-D-glucosyl phosphate = an alpha-D-Glc-(1->3)-alpha-D-Man-(1->2)-alpha-D-Man-(1->2)-alpha-D-Man-(1->3)-[alpha-D-Man-(1->2)-alpha-D-Man-(1->3)-[alpha-D-Man-(1->2)-alpha-D-Man-(1->6)]-alpha-D-Man-(1->6)]-beta-D-Man-(1->4)-beta-D-GlcNAc-(1->4)-alpha-D-GlcNAc-diphospho-di-trans,poly-cis-dolichol + a di-trans,poly-cis-dolichyl phosphate + H(+) [RHEA:30635]
Member: glucosylceramide beta-1,4-galactosyltransferase (EC 2.4.1.274). Genes: B4galt5 (HELFUL_R14055, A0A7L2A8G4), B4galt6 (HELFUL_R08126, A0A7L2B8K7)
  a beta-D-glucosyl-(1<->1')-N-acylsphing-4-enine + UDP-alpha-D-galactose = a beta-D-Gal-(1->4)-beta-D-Glc-(1<->1)-Cer(d18:1(4E)) + UDP + H(+) [RHEA:31495]
Member: protein O-mannose beta-1,4-N-acetylglucosaminyltransferase (EC 2.4.1.312). Genes: Pomgnt2 (HELFUL_R06618, A0A7L2AGT8)
  3-O-(alpha-D-mannosyl)-L-threonyl-[protein] + UDP-N-acetyl-alpha-D-glucosamine = 3-O-(N-acetyl-beta-D-glucosaminyl-(1->4)-alpha-D-mannosyl)-L-threonyl-[protein] + UDP + H(+) [RHEA:37663]
Member. Genes: B4gat1 (HELFUL_R01298, A0A7L2ALR2)
  3-O-[beta-D-Xyl-(1->4)-Rib-ol-P-Rib-ol-P-3-beta-D-GalNAc-(1->3)-beta-D-GlcNAc-(1->4)-(O-6-P-alpha-D-Man)]-Thr-[protein] + UDP-alpha-D-glucuronate = 3-O-[beta-D-GlcA-(1->3)-beta-D-Xyl-(1->4)-Rib-ol-P-Rib-ol-P-3-beta-D-GalNAc-(1->3)-beta-D-GlcNAc-(1->4)-(O-6-P-alpha-D-Man)]-Thr-[protein] + UDP + H(+) [RHEA:46860]
Member: polypeptide N-acetylgalactosaminyltransferase (EC 2.4.1.41). Genes: Galnt14 (HELFUL_R13915, A0A7L2AA50), Galnt10 (HELFUL_R09052, A0A7L2AFX1), Galnt7 (HELFUL_R05212, A0A7L2AG60), Galnt2 (HELFUL_R07584, A0A7L2AHY8), Galntl6 (HELFUL_R08454, A0A7L2AK23), Galnt16 (HELFUL_R13157, A0A7L2ALG5), Galnt11 (HELFUL_R08135, A0A7L2API7), Galnt3 (HELFUL_R12990, A0A7L2BB21)
  L-threonyl-[protein] + UDP-N-acetyl-alpha-D-galactosamine = a 3-O-[N-acetyl-alpha-D-galactosaminyl]-L-threonyl-[protein] + UDP + H(+) [RHEA:52424]
  L-seryl-[protein] + UDP-N-acetyl-alpha-D-galactosamine = a 3-O-[N-acetyl-alpha-D-galactosaminyl]-L-seryl-[protein] + UDP + H(+) [RHEA:23956]
Member. Genes: Pomgnt1 (HELFUL_R00330, A0A7L2ALG4)
  3-O-(alpha-D-mannosyl)-L-threonyl-[protein] + UDP-N-acetyl-alpha-D-glucosamine = 3-O-(N-acetyl-beta-D-glucosaminyl-(1->2)-alpha-D-mannosyl)-L-threonyl-[protein] + UDP + H(+) [RHEA:54128]
Member. Genes: Fut7 (HELFUL_R09493, A0A7L2AJP1)
  an N-acetyl-alpha-neuraminyl-(2->3)-beta-D-galactosyl-(1->4)-N-acetyl-beta-D-glucosaminyl derivative + GDP-beta-L-fucose = an alpha-Neu5Ac-(2->3)-beta-D-Gal-(1->4)-[alpha-L-Fuc-(1->3)]-beta-D-GlcNAc derivative + GDP + H(+) [RHEA:56076]
Member: 4-galactosyl-N-acetylglucosaminide 3-alpha-L-fucosyltransferase (EC 2.4.1.152); 3-galactosyl-N-acetylglucosaminide 4-alpha-L-fucosyltransferase (EC 2.4.1.65). Genes: Fut6 (HELFUL_R08115, A0A7L2AEN4)
  an N-acetyl-alpha-neuraminyl-(2->3)-beta-D-galactosyl-(1->4)-N-acetyl-beta-D-glucosaminyl derivative + GDP-beta-L-fucose = an alpha-Neu5Ac-(2->3)-beta-D-Gal-(1->4)-[alpha-L-Fuc-(1->3)]-beta-D-GlcNAc derivative + GDP + H(+) [RHEA:56076]
  a beta-D-galactosyl-(1->4)-N-acetyl-beta-D-glucosaminyl derivative + GDP-beta-L-fucose = a beta-D-galactosyl-(1->4)-[alpha-L-fucosyl-(1->3)]-N-acetyl-beta-D-glucosaminyl derivative + GDP + H(+) [RHEA:14257]
  an alpha-Neu5Ac-(2->3)-beta-D-Gal-(1->4)-beta-D-GlcNAc-(1->3)-beta-D-Gal-(1->4)-[alpha-L-Fuc-(1->3)]-beta-D-GlcNAc derivative + GDP-beta-L-fucose = an alpha-Neu5Ac-(2->3)-beta-D-Gal-(1->4)-[alpha-L-Fuc-(1->3)]-beta-D-GlcNAc-(1->3)-beta-D-Gal-(1->4)-[alpha-L-Fuc-(1->3)]-beta-D-GlcNAc derivative + GDP + H(+) [RHEA:52864]
  beta-D-galactosyl-(1->4)-N-acetyl-D-glucosamine + GDP-beta-L-fucose = beta-D-galactosyl-(1->4)-[alpha-L-fucosyl-(1->3)]-N-acetyl-D-glucosamine + GDP + H(+) [RHEA:62824]
  a beta-D-galactosyl-(1->3)-N-acetyl-beta-D-glucosaminyl derivative + GDP-beta-L-fucose = a beta-D-galactosyl-(1->3)-[alpha-L-fucosyl-(1->4)]-N-acetyl-beta-D-glucosaminyl derivative + GDP + H(+) [RHEA:23628]
  an alpha-Neu5Ac-(2->3)-beta-D-Gal-(1->3)-D-GlcNAc derivative + GDP-beta-L-fucose = an alpha-Neu5Ac-(2->3)-beta-D-Gal-(1->3)-[alpha-L-Fuc-(1->4)]-beta-D-GlcNAc derivative + GDP + H(+) [RHEA:62904]
Member: 4-galactosyl-N-acetylglucosaminide 3-alpha-L-fucosyltransferase (EC 2.4.1.152). Genes: Fut9 (HELFUL_R14351, A0A7L2AY86)
  an N-acetyl-alpha-neuraminyl-(2->3)-beta-D-galactosyl-(1->4)-N-acetyl-beta-D-glucosaminyl derivative + GDP-beta-L-fucose = an alpha-Neu5Ac-(2->3)-beta-D-Gal-(1->4)-[alpha-L-Fuc-(1->3)]-beta-D-GlcNAc derivative + GDP + H(+) [RHEA:56076]
  a beta-D-galactosyl-(1->4)-N-acetyl-beta-D-glucosaminyl derivative + GDP-beta-L-fucose = a beta-D-galactosyl-(1->4)-[alpha-L-fucosyl-(1->3)]-N-acetyl-beta-D-glucosaminyl derivative + GDP + H(+) [RHEA:14257]
  an alpha-Neu5Ac-(2->3)-beta-D-Gal-(1->4)-beta-D-GlcNAc-(1->3)-beta-D-Gal-(1->4)-beta-D-GlcNAc derivative + GDP-beta-L-fucose = an alpha-Neu5Ac-(2->3)-beta-D-Gal-(1->4)-beta-D-GlcNAc-(1->3)-beta-D-Gal-(1->4)-[alpha-L-Fuc-(1->3)]-beta-D-GlcNAc derivative + GDP + H(+) [RHEA:68044]
  a neolactoside nLc4Cer + GDP-beta-L-fucose = a neolactoside III(3)-alpha-Fuc-nLc4Cer + GDP + H(+) [RHEA:48376]
  an alpha-L-Fuc-(1->2)-beta-D-Gal-(1->4)-beta-D-GlcNAc derivative + GDP-beta-L-fucose = an alpha-L-Fuc-(1->2)-beta-D-Gal-(1->4)-[alpha-L-Fuc-(1->3)]-beta-D-GlcNAc derivative + GDP + H(+) [RHEA:77191]
  beta-D-Gal-(1->4)-beta-D-GlcNAc-(1->3)-beta-D-Gal-(1->4)-D-Glc + GDP-beta-L-fucose = beta-D-Gal-(1->4)-[alpha-L-Fuc-(1->3)]-beta-D-GlcNAc-(1->3)-beta-D-Gal-(1->4)-D-Glc + GDP + H(+) [RHEA:77187]
  alpha-D-galactosyl-(1->3)-beta-D-galactosyl-(1->4)-N-acetyl-beta-D-glucosaminyl-(1->3)-beta-D-galactosyl-(1->4)-beta-D-glucosyl-(1<->1')-ceramide + GDP-beta-L-fucose = a neolactoside IV(3)-alpha-Gal,III(3)-alpha-Fuc-nLc4Cer + GDP + H(+) [RHEA:48380]
  alpha-N-glycoloylneuraminosyl-(2->3)-beta-D-galactosyl-(1->4)-N-acetyl-beta-D-glucosaminyl-(1->3)-beta-D-galactosyl-(1->4)-N-acetyl-beta-D-glucosaminyl-(1->3)-beta-D-galactosyl-(1->4)-beta-D-glucosyl-(1<->1')-ceramide + GDP-beta-L-fucose = alpha-N-glycoloylneuraminosyl-(2->3)-beta-D-galactosyl-(1->4)-N-acetyl-beta-D-glucosaminyl-(1->3)-beta-D-galactosyl-(1->4)-[alpha-L-fucosyl-(1->3)]-N-acetyl-beta-D-glucosaminyl-(1->3)-beta-D-galactosyl-(1->4)-beta-D-glucosyl-(1<->1')-ceramide + GDP + H(+) [RHEA:48388]
Member: 4-galactosyl-N-acetylglucosaminide 3-alpha-L-fucosyltransferase (EC 2.4.1.152). Genes: Fut4 (HELFUL_R04526, A0A7L2AXM1)
  an N-acetyl-alpha-neuraminyl-(2->3)-beta-D-galactosyl-(1->4)-N-acetyl-beta-D-glucosaminyl derivative + GDP-beta-L-fucose = an alpha-Neu5Ac-(2->3)-beta-D-Gal-(1->4)-[alpha-L-Fuc-(1->3)]-beta-D-GlcNAc derivative + GDP + H(+) [RHEA:56076]
  a beta-D-galactosyl-(1->4)-N-acetyl-beta-D-glucosaminyl derivative + GDP-beta-L-fucose = a beta-D-galactosyl-(1->4)-[alpha-L-fucosyl-(1->3)]-N-acetyl-beta-D-glucosaminyl derivative + GDP + H(+) [RHEA:14257]
  an alpha-Neu5Ac-(2->3)-beta-D-Gal-(1->4)-beta-D-GlcNAc-(1->3)-beta-D-Gal-(1->4)-beta-D-GlcNAc derivative + GDP-beta-L-fucose = an alpha-Neu5Ac-(2->3)-beta-D-Gal-(1->4)-beta-D-GlcNAc-(1->3)-beta-D-Gal-(1->4)-[alpha-L-Fuc-(1->3)]-beta-D-GlcNAc derivative + GDP + H(+) [RHEA:68044]
  an alpha-Neu5Ac-(2->3)-beta-D-Gal-(1->4)-beta-D-GlcNAc6S derivative + GDP-beta-L-fucose = an alpha-Neu5Ac-(2->3)-beta-D-Gal-(1->4)-[alpha-L-Fuc-(1->3)]-beta-D-GlcNAc6S derivative + GDP + H(+) [RHEA:62004]
Member. Genes: Uggt1 (HELFUL_R01119, A0A7L2BAG2)
  N(4)-(alpha-D-Man-(1->2)-alpha-D-Man-(1->2)-alpha-D-Man-(1->3)-[alpha-D-Man-(1->2)-alpha-D-Man-(1->3)-[alpha-D-Man-(1->2)-alpha-D-Man-(1->6)]-alpha-D-Man-(1->6)]-beta-D-Man-(1->4)-beta-D-GlcNAc-(1->4)-beta-D-GlcNAc)-L-asparaginyl-[protein] (N-glucan mannose isomer 9A1,2,3B1,2,3) + UDP-alpha-D-glucose = N(4)-(alpha-D-Glc-(1->3)-alpha-D-Man-(1->2)-alpha-D-Man-(1->2)-alpha-D-Man-(1->3)-[alpha-D-Man-(1->2)-alpha-D-Man-(1->3)-[alpha-D-Man-(1->2)-alpha-D-Man-(1->6)]-alpha-D-Man-(1->6)]-beta-D-Man-(1->4)-beta-D-GlcNAc-(1->4)-beta-D-GlcNAc)-L-asparaginyl-[protein] + UDP + H(+) [RHEA:61304]
Member: peptide-O-fucosyltransferase (EC 2.4.1.221). Genes: Fut10 (HELFUL_R02750, A0A7L2APZ4), Pofut1 (HELFUL_R00181, A0A7L2BCL4)
  L-threonyl-[protein] + GDP-beta-L-fucose = 3-O-(alpha-L-fucosyl)-L-threonyl-[protein] + GDP + H(+) [RHEA:70491]
  L-seryl-[protein] + GDP-beta-L-fucose = 3-O-(alpha-L-fucosyl)-L-seryl-[protein] + GDP + H(+) [RHEA:63644]
Member: polyprenal reductase (EC 1.3.1.94); 3-oxo-5alpha-steroid 4-dehydrogenase (NADP(+)) (EC 1.3.1.22). Genes: Srd5a3 (HELFUL_R07332, A0A7L2AE97)
  a di-trans,poly-cis-dolichal + NADP(+) = a di-trans,poly-cis-polyprenal + NADPH + H(+) [RHEA:80727]
  17beta-hydroxy-5alpha-androstan-3-one + NADP(+) = testosterone + NADPH + H(+) [RHEA:50820]
  a 3-oxo-5alpha-steroid + NADP(+) = a 3-oxo-Delta(4)-steroid + NADPH + H(+) [RHEA:54384]
  androst-4-ene-3,17-dione + NADPH + H(+) = 5alpha-androstan-3,17-dione + NADP(+) [RHEA:50816]
Other members. Genes: Tmtc1 (HELFUL_R12865, A0A7L2ACH5), Ostc (HELFUL_R11922, A0A7L2AGU3), Dpm2 (HELFUL_R11646, A0A7L2AH92), Ogt (HELFUL_R08913, A0A7L2AIU7), Dpm3 (HELFUL_R14542, A0A7L2AIW9), Tmtc4 (HELFUL_R04031, A0A7L2AL21), Ext1 (HELFUL_R07076, A0A7L2ANI5), Alg9 (HELFUL_R12051, A0A7L2ATA5), Tmtc2 (HELFUL_R02811, A0A7L2AUS9), Galnt9 (HELFUL_R12557, A0A7L2AXG5), Tusc3 (HELFUL_R08427, A0A7L2AXK0), Rpn2 (HELFUL_R13222, A0A7L2AY25), Galnt4 (HELFUL_R14299, A0A7L2B1R8), Galnt8 (HELFUL_R11860, A0A7L2B1S2), Galnt17 (HELFUL_R06927, A0A7L2B233), Galnt1 (HELFUL_R00958, A0A7L2B2S3), Alg8 (HELFUL_R10098, A0A7L2B318), Dad1 (HELFUL_R14156, A0A7L2B333), B4galt3 (HELFUL_R05006, A0A7L2B3R3), Pomt2 (HELFUL_R04683, A0A7L2B3Y5), Tmtc3 (HELFUL_R06987, A0A7L2B816), Rpn1 (HELFUL_R03481, A0A7L2B8J4), Magt1 (HELFUL_R12500, A0A7L2BB23), Ddost_1 (HELFUL_R14577, A0A7L2BBF9), Galnt13 (HELFUL_R04831, A0A7L2BCA3), Ddost_0 (HELFUL_R13129, A0A7L2BCZ8)

Pathway: protein glycosylation (protein modification) in Heliornis fulica.
